Organism: Canis lupus familiaris
Source: Rat Genome Database Pathway Ontology annotations
Evidence codes: ISO sequence orthology

Genes annotated directly: ISO from SMPDB (4):
- AGT (angiotensinogen)
- REN (renin)
- ACE (angiotensin I converting enzyme)
- AGTR1 (angiotensin II receptor type 1)

Pathway: enalapril pharmacodynamics pathway
The pathway of enalapril-target interaction and of the biochemical or physiological responses to drug. The drug is an ACE inhibitor used for the treatment of hypertension and also for other cardiovascular and kidney diseases. Genetic variations can cause differences in the response of the organism to the drug.
Identifier: PW:0001709
Parent terms: is a ACE inhibitor pharmacodynamics pathway; is a enalapril drug pathway
